Pathway: DNA replication - Leptospira mgodei
KEGG pathway lmgo03030
Organism: Leptospira mgodei (Prokaryotes > Bacteria > Spirochaetota > Leptospira)
Genes are placed on KEGG's reference pathway by orthology. The organism may not use every step.
Only part of this genome's gene assignments is listed here.
Class: Genetic Information Processing > Replication and repair

Genes:
  ligA (AB3N62_01035): DNA ligase (NAD+) [K01972; EC 6.5.1.2]
  dnaB (AB3N62_10430): replicative DNA helicase [K02314; EC 5.6.2.3]
  dnaG (AB3N62_07620): DNA primase [K02316; EC 2.7.7.101]
  polA (AB3N62_03165): DNA polymerase I [K02335; EC 2.7.7.7]
  dnaE (AB3N62_14870): DNA polymerase III subunit alpha [K02337; EC 2.7.7.7]
  dnaN (AB3N62_00010): DNA polymerase III subunit beta [K02338; EC 2.7.7.7]
  holA (AB3N62_00060): DNA polymerase III subunit delta [K02340; EC 2.7.7.7]
  dnaX (AB3N62_17385): DNA polymerase III subunit gamma/tau [K02343; EC 2.7.7.7]
